Pyruvate metabolism in Streptococcus himalayensis HTS2
Subsystem of EMBL GEMs Streptococcus himalayensis HTS2, a genome-scale metabolic model of Streptococcus himalayensis HTS2. It holds 9 reactions and 9 genes.
The model file names no subsystems; reactions are grouped by the subsystem or pathway that their identifiers have in BiGG, VMH, KEGG or MetaCyc, so a group may be only a fragment of its pathway.

1. Acetate kinase (ACKr), EC 2.7.2.15
   Acetate + ATP ⇌ Acetyl phosphate + ADP  (cytosol)
   Genes: WP_068990741.1

2. Phosphotransacetylase (PTAr), EC 2.3.1.8
   Acetyl-CoA + Phosphate ⇌ Acetyl phosphate + Coenzyme A  (cytosol)
   Genes: WP_068993026.1

3. Aldose reductase (acetol) (ALR3)
   Acetol + H+ + Nicotinamide adenine dinucleotide phosphate - reduced → (S)-Propane-1,2-diol + Nicotinamide adenine dinucleotide phosphate  (cytosol)

4. D-lactate dehydrogenase (LDH_D), EC 1.1.1.28
   D-Lactate + Nicotinamide adenine dinucleotide ⇌ H+ + Nicotinamide adenine dinucleotide - reduced + Pyruvate  (cytosol)

5. Pyruvate formate lyase (PFL), EC 2.3.1.54
   Coenzyme A + Pyruvate → Acetyl-CoA + Formate  (cytosol)
   Genes: WP_068990558.1 or (WP_068988805.1 and WP_068990558.1)

6. Acetaldehyde dehydrogenase (acetylating) (ACALD), EC 1.2.1.10
   Acetaldehyde + Coenzyme A + Nicotinamide adenine dinucleotide ⇌ Acetyl-CoA + H+ + Nicotinamide adenine dinucleotide - reduced  (cytosol)
   Genes: WP_068989934.1 or WP_068992931.1

7. Pyruvate Oxidase (2) (POX2)
   H+ + H2O + 1.5 O2 + Phosphate + Pyruvate → Acetyl phosphate + CO2 + 2 Hydrogen peroxide  (cytosol)
   Genes: WP_068991324.1

8. Alcohol dehydrogenase  reverse rxn  acetaldehyde   ethanol (ALCD2ir), EC 1.1.1.71
   Acetaldehyde + H+ + Nicotinamide adenine dinucleotide - reduced → Ethanol + Nicotinamide adenine dinucleotide  (cytosol)
   Genes: WP_068989187.1

9. Alcohol dehydrogenase (ethanol) (ALCD2x), EC 1.1.1.71
   Ethanol + Nicotinamide adenine dinucleotide ⇌ Acetaldehyde + H+ + Nicotinamide adenine dinucleotide - reduced  (cytosol)
   Genes: WP_068989187.1 or WP_068992952.1

Genes: WP_068989934.1, WP_068992931.1, WP_068990741.1, WP_068989187.1, WP_068992952.1, WP_068990558.1, WP_068988805.1, WP_068991324.1, WP_068993026.1